L-leucine biosynthesis in Gordonibacter massiliensis (ex Traore et al. 2017)

Class: Amino-acid biosynthesis. Proteins placed by automatic annotation (unreviewed entries).

Sub-pathway: L-leucine from 3-methyl-2-oxobutanoate
Step 1 of 4: 2-isopropylmalate synthase (EC 2.3.3.13). Genes: leuA (H7313_07460, A0A842JAJ9)
  3-methyl-2-oxobutanoate + acetyl-CoA + H2O = (2S)-2-isopropylmalate + CoA + H(+) [RHEA:21524]
Step 2 of 4: 3-isopropylmalate dehydratase (EC 4.2.1.33). Genes: leuC (H7313_02820, A0A842J902), leuD (H7313_02825, A0A842J9Z3)
  (2R,3S)-3-isopropylmalate = (2S)-2-isopropylmalate [RHEA:32287]
Step 3 of 4: 3-isopropylmalate dehydrogenase (EC 1.1.1.85). Genes: leuB (H7313_02830, A0A842JEI6)
  (2R,3S)-3-isopropylmalate + NAD(+) = 4-methyl-2-oxopentanoate + CO2 + NADH [RHEA:32271]
Step 4 of 4: branched-chain-amino-acid transaminase (EC 2.6.1.42). Genes: ilvE (H7313_02195, A0A842JE58)
  L-valine + 2-oxoglutarate = 3-methyl-2-oxobutanoate + L-glutamate [RHEA:24813]
  L-isoleucine + 2-oxoglutarate = (S)-3-methyl-2-oxopentanoate + L-glutamate [RHEA:24801]
  L-leucine + 2-oxoglutarate = 4-methyl-2-oxopentanoate + L-glutamate [RHEA:18321]
